IMP biosynthesis via de novo pathway in Filobasidium floriforme

Class: Purine metabolism. Proteins placed by automatic annotation (unreviewed entries).

Sub-pathway: IMP from 5-formamido-1-(5-phospho-D-ribosyl)imidazole-4-carboxamide
Step 1 of 1: IMP cyclohydrolase (EC 3.5.4.10); phosphoribosylaminoimidazolecarboxamide formyltransferase (EC 2.1.2.3). Genes: FFLO_02821 (A0A8K0NRF5)
  IMP + H2O = 5-formamido-1-(5-phospho-D-ribosyl)imidazole-4-carboxamide [RHEA:18445]
  (6R)-10-formyltetrahydrofolate + 5-amino-1-(5-phospho-beta-D-ribosyl)imidazole-4-carboxamide = 5-formamido-1-(5-phospho-D-ribosyl)imidazole-4-carboxamide + (6S)-5,6,7,8-tetrahydrofolate [RHEA:22192]

Sub-pathway: N(1)-(5-phospho-D-ribosyl)glycinamide from 5-phospho-alpha-D-ribose 1-diphosphate
Step 1 of 2: amidophosphoribosyltransferase (EC 2.4.2.14). Genes: FFLO_04788 (A0A8K0JKA6)
  5-phospho-beta-D-ribosylamine + L-glutamate + diphosphate = 5-phospho-alpha-D-ribose 1-diphosphate + L-glutamine + H2O [RHEA:14905]

Sub-pathway: N(2)-formyl-N(1)-(5-phospho-D-ribosyl)glycinamide from N(1)-(5-phospho-D-ribosyl)glycinamide (10-formyl THF route)
Step 1 of 1: phosphoribosylglycinamide formyltransferase 1 (EC 2.1.2.2). Genes: FFLO_00102 (A0A8K0JTS5)
  N(1)-(5-phospho-beta-D-ribosyl)glycinamide + (6R)-10-formyltetrahydrofolate = N(2)-formyl-N(1)-(5-phospho-beta-D-ribosyl)glycinamide + (6S)-5,6,7,8-tetrahydrofolate + H(+) [RHEA:15053]

Sub-pathway: 5-amino-1-(5-phospho-D-ribosyl)imidazole from N(2)-formyl-N(1)-(5-phospho-D-ribosyl)glycinamide
Step 1 of 2: phosphoribosylformylglycinamidine synthase (EC 6.3.5.3). Genes: FFLO_03999 (A0A8K0JJM5)
  N(2)-formyl-N(1)-(5-phospho-beta-D-ribosyl)glycinamide + L-glutamine + ATP + H2O = 2-formamido-N(1)-(5-O-phospho-beta-D-ribosyl)acetamidine + L-glutamate + ADP + phosphate + H(+) [RHEA:17129]
Step 2 of 2: phosphoribosylformylglycinamidine cyclo-ligase (EC 6.3.3.1); phosphoribosylamine--glycine ligase (EC 6.3.4.13). Genes: FFLO_02877 (A0A8K0JLT5)
  2-formamido-N(1)-(5-O-phospho-beta-D-ribosyl)acetamidine + ATP = 5-amino-1-(5-phospho-beta-D-ribosyl)imidazole + ADP + phosphate + H(+) [RHEA:23032]
  5-phospho-beta-D-ribosylamine + glycine + ATP = N(1)-(5-phospho-beta-D-ribosyl)glycinamide + ADP + phosphate + H(+) [RHEA:17453]

Sub-pathway: 5-amino-1-(5-phospho-D-ribosyl)imidazole-4-carboxylate from 5-amino-1-(5-phospho-D-ribosyl)imidazole (carboxylase route)
Step 1 of 1: phosphoribosylaminoimidazole carboxylase (EC 4.1.1.21). Genes: FFLO_04958 (A0A8K0JJD0)
  5-amino-1-(5-phospho-D-ribosyl)imidazole-4-carboxylate + H(+) = 5-amino-1-(5-phospho-beta-D-ribosyl)imidazole + CO2 [RHEA:10792]

Sub-pathway: 5-amino-1-(5-phospho-D-ribosyl)imidazole-4-carboxamide from 5-amino-1-(5-phospho-D-ribosyl)imidazole-4-carboxylate
Step 2 of 2: adenylosuccinate lyase (EC 4.3.2.2). Genes: FFLO_02352 (A0A8K0JP00)
  (2S)-2-[5-amino-1-(5-phospho-beta-D-ribosyl)imidazole-4-carboxamido]succinate = 5-amino-1-(5-phospho-beta-D-ribosyl)imidazole-4-carboxamide + fumarate [RHEA:23920]
  N(6)-(1,2-dicarboxyethyl)-AMP = fumarate + AMP [RHEA:16853]

Not placed at a step:
Other members. Genes: FFLO_02426 (A0A8K0NRT3)
